Organism: Companilactobacillus kimchiensis. Proteins placed by automatic annotation (unreviewed entries).

Sub-pathway: UDP-N-acetyl-alpha-D-glucosamine from N-acetyl-alpha-D-glucosamine 1-phosphate
Step 1 of 1: UDP-N-acetylglucosamine diphosphorylase (EC 2.7.7.23); glucosamine-1-phosphate N-acetyltransferase (EC 2.3.1.157). Genes: glmU (IV57_GL002165, A0A0R2LD43)
  N-acetyl-alpha-D-glucosamine 1-phosphate + UTP + H(+) = UDP-N-acetyl-alpha-D-glucosamine + diphosphate [RHEA:13509]
  alpha-D-glucosamine 1-phosphate + acetyl-CoA = N-acetyl-alpha-D-glucosamine 1-phosphate + CoA + H(+) [RHEA:13725]

Pathway: UDP-N-acetyl-alpha-D-glucosamine biosynthesis (nucleotide-sugar biosynthesis) in Companilactobacillus kimchiensis.
